Organism: Mus musculus (translated from human by orthology)
Evidence: text mining, prediction, high-throughput screens or automatic expansion of pathway diagrams; not curated as such by hand

Text-mined or predicted regulation:
- Transcription factors without a cited paper, each regulates transcription of [this gene product]: Cebpa, E2f1, Egr1, Ets1, Hnf4a, Prdm14, Runx1, Spi1, Stat1, Tfap2c [PAZAR, DoRothEA confidence D]

Target: Zmym6
Identifier: Q8BS54